Urate degradation in Mesitornis unicolor

Class: Purine metabolism. Proteins placed by automatic annotation (unreviewed entries).

Sub-pathway: (S)-allantoin from urate
Step 1 of 3: factor independent urate hydroxylase (EC 1.7.3.3). Genes: N332_03977 (A0A091RJL6)
  urate + O2 + H2O = 5-hydroxyisourate + H2O2 [RHEA:21368]
